A KEGG organism pathway
Organism: Martelella lutilitoris (Prokaryotes > Bacteria > Alphaproteobacteria > Martelella)
Projected from a reference pathway through KEGG orthologs, so not all of it need apply to this organism.

Reactions:
- UDP-N-acetyl-alpha-D-glucosamine => UDP-N-acetyl-3-(1-carboxyvinyl)-D-glucosamine. Phosphoenolpyruvate + UDP-N-acetyl-alpha-D-glucosamine <=> UDP-N-acetyl-3-(1-carboxyvinyl)-D-glucosamine + Orthophosphate (R00660, EC 2.5.1.7). Catalysed by UDP-N-acetylglucosamine 1-carboxyvinyltransferase: murA (JET14_02330).
- UDP-N-acetyl-3-(1-carboxyvinyl)-D-glucosamine => UDP-N-acetylmuramate. UDP-N-acetylmuramate + NAD+ <=> UDP-N-acetyl-3-(1-carboxyvinyl)-D-glucosamine + NADH + H+ (R03191, EC 1.3.1.98). Catalysed by UDP-N-acetylmuramate dehydrogenase: murB (JET14_07085), murB (JET14_11835).
- UDP-N-acetylmuramate => UDP-N-acetylmuramoyl-L-alanine. ATP + UDP-N-acetylmuramate + L-Alanine <=> ADP + Orthophosphate + UDP-N-acetylmuramoyl-L-alanine (R03193, EC 6.3.2.8). Catalysed by UDP-N-acetylmuramate--alanine ligase: JET14_07080.
- UDP-N-acetylmuramoyl-L-alanine => UDP-N-acetylmuramoyl-L-alanyl-D-glutamate. ATP + UDP-N-acetylmuramoyl-L-alanine + D-Glutamate <=> ADP + Orthophosphate + UDP-N-acetylmuramoyl-L-alanyl-D-glutamate (R02783, EC 6.3.2.9). Catalysed by UDP-N-acetylmuramoylalanine--D-glutamate ligase: JET14_07065.
- UDP-N-acetylmuramoyl-L-alanyl-gamma-D-glutamyl-L-lysine + D-Alanyl-D-alanine => UDPMurNAc(oyl-L-Ala-D-gamma-Glu-L-Lys-D-Ala-D-Ala). ATP + UDP-N-acetylmuramoyl-L-alanyl-gamma-D-glutamyl-L-lysine + D-Alanyl-D-alanine <=> ADP + Orthophosphate + UDPMurNAc(oyl-L-Ala-D-gamma-Glu-L-Lys-D-Ala-D-Ala) (R04573, EC 6.3.2.10). Catalysed by UDP-N-acetylmuramoyl-tripeptide--D-alanyl-D-alanine ligase: murF (JET14_07055).
- UDPMurNAc(oyl-L-Ala-D-gamma-Glu-L-Lys-D-Ala-D-Ala) + di-trans,poly-cis-Undecaprenyl phosphate => MurAc(oyl-L-Ala-D-gamma-Glu-L-Lys-D-Ala-D-Ala)-diphospho-undecaprenol. UDPMurNAc(oyl-L-Ala-D-gamma-Glu-L-Lys-D-Ala-D-Ala) + di-trans,poly-cis-Undecaprenyl phosphate <=> UMP + MurAc(oyl-L-Ala-D-gamma-Glu-L-Lys-D-Ala-D-Ala)-diphospho-undecaprenol (R05629, EC 2.7.8.13). Catalysed by phospho-N-acetylmuramoyl-pentapeptide-transferase: JET14_07060.
- MurAc(oyl-L-Ala-D-gamma-Glu-L-Lys-D-Ala-D-Ala)-diphospho-undecaprenol => Undecaprenyl-diphospho-N-acetylmuramoyl-(N-acetylglucosamine)-L-alanyl-gamma-D-glutamyl-L-lysyl-D-alanyl-D-alanine. MurAc(oyl-L-Ala-D-gamma-Glu-L-Lys-D-Ala-D-Ala)-diphospho-undecaprenol + UDP-N-acetyl-alpha-D-glucosamine <=> Undecaprenyl-diphospho-N-acetylmuramoyl-(N-acetylglucosamine)-L-alanyl-gamma-D-glutamyl-L-lysyl-D-alanyl-D-alanine + UDP (R05662, EC 2.4.1.227). Catalysed by UDP-N-acetylglucosamine--N-acetylmuramyl-(pentapeptide) pyrophosphoryl-undecaprenol N-acetylglucosamine transferase: murG (JET14_07075).
- UDP-N-acetylmuramoyl-L-alanyl-D-glutamate => UDP-N-acetylmuramoyl-L-alanyl-gamma-D-glutamyl-meso-2,6-diaminopimelate. ATP + UDP-N-acetylmuramoyl-L-alanyl-D-glutamate + meso-2,6-Diaminoheptanedioate <=> ADP + Orthophosphate + UDP-N-acetylmuramoyl-L-alanyl-gamma-D-glutamyl-meso-2,6-diaminopimelate (R02788, EC 6.3.2.13). Catalysed by UDP-N-acetylmuramoyl-L-alanyl-D-glutamate--2,6-diaminopimelate ligase: JET14_07050.
- UDP-N-acetylmuramoyl-L-alanyl-gamma-D-glutamyl-meso-2,6-diaminopimelate + D-Alanyl-D-alanine => UDP-N-acetylmuramoyl-L-alanyl-D-glutamyl-6-carboxy-L-lysyl-D-alanyl-D-alanine. ATP + UDP-N-acetylmuramoyl-L-alanyl-gamma-D-glutamyl-meso-2,6-diaminopimelate + D-Alanyl-D-alanine <=> ADP + Orthophosphate + UDP-N-acetylmuramoyl-L-alanyl-D-glutamyl-6-carboxy-L-lysyl-D-alanyl-D-alanine (R04617, EC 6.3.2.10). Catalysed by UDP-N-acetylmuramoyl-tripeptide--D-alanyl-D-alanine ligase: murF.
- UDP-N-acetylmuramoyl-L-alanyl-D-glutamyl-6-carboxy-L-lysyl-D-alanyl-D-alanine + di-trans,poly-cis-Undecaprenyl phosphate => Undecaprenyl-diphospho-N-acetylmuramoyl-L-alanyl-D-glutamyl-meso-2,6-diaminopimeloyl-D-alanyl-D-alanine. UDP-N-acetylmuramoyl-L-alanyl-D-glutamyl-6-carboxy-L-lysyl-D-alanyl-D-alanine + di-trans,poly-cis-Undecaprenyl phosphate <=> UMP + Undecaprenyl-diphospho-N-acetylmuramoyl-L-alanyl-D-glutamyl-meso-2,6-diaminopimeloyl-D-alanyl-D-alanine (R05630, EC 2.7.8.13). Catalysed by phospho-N-acetylmuramoyl-pentapeptide-transferase: JET14_07060.
- Undecaprenyl-diphospho-N-acetylmuramoyl-L-alanyl-D-glutamyl-meso-2,6-diaminopimeloyl-D-alanyl-D-alanine => Undecaprenyl-diphospho-N-acetylmuramoyl-(N-acetylglucosamine)-L-alanyl-D-glutamyl-meso-2,6-diaminopimeloyl-D-alanyl-D-alanine. Undecaprenyl-diphospho-N-acetylmuramoyl-L-alanyl-D-glutamyl-meso-2,6-diaminopimeloyl-D-alanyl-D-alanine + UDP-N-acetyl-alpha-D-glucosamine <=> Undecaprenyl-diphospho-N-acetylmuramoyl-(N-acetylglucosamine)-L-alanyl-D-glutamyl-meso-2,6-diaminopimeloyl-D-alanyl-D-alanine + UDP (R05032, EC 2.4.1.227). Catalysed by UDP-N-acetylglucosamine--N-acetylmuramyl-(pentapeptide) pyrophosphoryl-undecaprenol N-acetylglucosamine transferase: murG.
- UDP-N-acetyl-3-(1-carboxyvinyl)-D-glucosamine => UDP-N-acetylmuramate. UDP-N-acetylmuramate + NADP+ <=> UDP-N-acetyl-3-(1-carboxyvinyl)-D-glucosamine + NADPH + H+ (R03192, EC 1.3.1.98). Catalysed by UDP-N-acetylmuramate dehydrogenase: murB.
- D-Alanine <=> D-Alanyl-D-alanine. ATP + 2 D-Alanine <=> ADP + Orthophosphate + D-Alanyl-D-alanine (R01150, EC 6.3.2.4). Catalysed by D-alanine-D-alanine ligase: JET14_07090.
- trans,trans-Farnesyl diphosphate => di-trans,poly-cis-Undecaprenyl diphosphate. trans,trans-Farnesyl diphosphate + 8 Isopentenyl diphosphate <=> di-trans,poly-cis-Undecaprenyl diphosphate + 8 Diphosphate (R06447, EC 2.5.1.31). Catalysed by undecaprenyl diphosphate synthase: JET14_11325.
- di-trans,poly-cis-Undecaprenyl diphosphate => di-trans,poly-cis-Undecaprenyl phosphate. di-trans,poly-cis-Undecaprenyl diphosphate + H2O <=> di-trans,poly-cis-Undecaprenyl phosphate + Orthophosphate (R05627, EC 3.6.1.27). Catalysed by undecaprenyl-diphosphatase: JET14_04440.

Other genes on the map:
- mtgA (JET14_19195): monofunctional biosynthetic peptidoglycan transglycosylase [K03814; EC 2.4.99.28]
- JET14_01220: penicillin-binding protein [K05366; EC 2.4.99.28, 3.4.16.4]
- JET14_06645: penicillin-binding protein 1A [K05366; EC 2.4.99.28, 3.4.16.4]
- JET14_07045: penicillin-binding protein 2 [K03587; EC 3.4.16.4]

This pathway is Peptidoglycan biosynthesis - Martelella lutilitoris.
KEGG pathway mlut00550
Class: Metabolism > Glycan biosynthesis and metabolism
